One subsystem of Pvulpinum (Penicillium-GEMs), a genome-scale metabolic model of Penicillium vulpinum: 4 reactions.
The model file names no subsystems; reactions are grouped by the subsystem or pathway that their identifiers have in BiGG, VMH, KEGG or MetaCyc, so a group may be only a fragment of its pathway.

reaction | equation | compartment | EC | gene rule | PMID
no name ENZRXN-24325 | geranylfarnesyl diphosphate -> diphosphate + stellata-2,6,19-triene | CCO-CYTOSOL | - | unknown gene | -
no name ENZRXN-24326 | stellata-2,6,19-triene + NADPH + H+ + oxygen -> NADP+ + H2O + stellatic alcohol | CCO-CYTOSOL | - | unknown gene | -
no name ENZRXN-24327 | NADPH + H+ + stellatic alcohol + oxygen -> 2 H2O + NADP+ + stellatic aldehyde | CCO-CYTOSOL | - | unknown gene | -
no name ENZRXN-24328 | oxygen + H+ + NADPH + stellatic aldehyde -> stellatate + NADP+ + H+ + H2O | CCO-CYTOSOL | - | unknown gene | -

Subsystem: stellatic acid biosynthesis